Folate Metabolism in Streptomyces albus subsp albus NRRL B 1811
Subsystem of EMBL GEMs Streptomyces albus subsp albus NRRL B 1811, a genome-scale metabolic model of Streptomyces albus subsp albus NRRL B 1811. It holds 11 reactions and 10 genes.
The model file names no subsystems; reactions are grouped by the subsystem or pathway that their identifiers have in BiGG, VMH, KEGG or MetaCyc, so a group may be only a fragment of its pathway.

reaction | equation | compartment | EC | gene rule | PMID
Folate reductase | NADPH + Folate -> 7,8-Dihydrofolate + NADP+ | cytosol | 1.5.1.3 | NR995_RS14215 [WP_030409143_1] | -
Glycolaldehyde dehydrogenase | Glycolaldehyde + H2O + NAD+ -> Glycolate + 2 H+ + NADH | cytosol | 1.2.1.21 | NR995_RS14025 [WP_016472935_1] or WP_031175836.1 or WP_031176116.1 | -
2-amino-4-hydroxy-6-hydroxymethyldihydropteridine diphosphokinase | ATP + 2 Amino 4 hydroxy 6 hydroxymethyl 7 8 dihydropteridine -> AMP + H+ + 2 Amino 4 hydroxy 6 hydroxymethyl 7 8 dihydropteridine diphosphate | cytosol | - | folK [WP_016472922_1] | -
Dihydropteroate synthase | 4-Aminobenzoate + 2 Amino 4 hydroxy 6 hydroxymethyl 7 8 dihydropteridine diphosphate -> Dihydropteroate + Diphosphate | cytosol | 2.5.1.15 | folP [WP_016469579_1] or folP [WP_041968592_1] | -
Methylenetetrahydrofolate dehydrogenase (NADP) | 5,10-Methylenetetrahydrofolate + NADP+ <-> 5,10-Methenyltetrahydrofolate + NADPH | cytosol | 1.5.1.5 | NR995_RS12270 [WP_016473316_1] | -
Methenyltetrahydrofolate cyclohydrolase | H2O + 5,10-Methenyltetrahydrofolate <-> 10-Formyltetrahydrofolate + H+ | cytosol | 3.5.4.9 | NR995_RS12270 [WP_016473316_1] | -
Formyltetrahydrofolate deformylase | 10-Formyltetrahydrofolate + H2O -> Formate + H+ + 5,6,7,8-Tetrahydrofolate | cytosol | 3.5.1.10 | purU [WP_016472477_1] | -
Methylenetetrahydrofolate dehydrogenase  NAD | 5,10-Methylenetetrahydrofolate + NAD+ -> 5,10-Methenyltetrahydrofolate + NADH | cytosol | 1.5.1.15 | NR995_RS12270 [WP_016473316_1] or NR995_RS28620 [WP_031174849_1] | -
5,10-methylenetetrahydrofolate reductase (NADH) | 2 H+ + 5,10-Methylenetetrahydrofolate + NADH -> 5-Methyltetrahydrofolate + NAD+ | cytosol | 1.5.1.20 | metF [WP_016468476_1] | -
5,10-methylenetetrahydrofolate reductase (NADH) | H+ + 5,10-Methylenetetrahydrofolate + NADH -> 5-Methyltetrahydrofolate + NAD+ | cytosol | 1.5.1.20 | metF [WP_016468476_1] | -
5 10 methylenetetrahydrofolatereductase  NADPH | 2 H+ + 5,10-Methylenetetrahydrofolate + NADPH -> 5-Methyltetrahydrofolate + NADP+ | cytosol | 1.5.1.20 | metF [WP_016468476_1] | -

Genes: folP, NR995_RS14215, purU, NR995_RS14025, WP_031175836.1, WP_031176116.1, folK, NR995_RS12270, NR995_RS28620, metF